Predicted complex ITPA-LAMTOR2-LAMTOR5-NUDT3
Organism: Homo sapiens
Complex Portal accession: CPX-26263

Components:
1. LAMTOR5 (Ragulator complex protein LAMTOR5, UniProt O43504)
2. NUDT3 (Diphosphoinositol polyphosphate phosphohydrolase 1, UniProt O95989)
3. ITPA (Inosine triphosphate pyrophosphatase, UniProt Q9BY32)
4. LAMTOR2 (Ragulator complex protein LAMTOR2, UniProt Q9Y2Q5)

Evidence: machine learning method evidence used in automatic assertion (ECO:0008004)